DNA replication in Marinobacter subterrani

Class: Genetic information processing. Proteins placed by automatic annotation (unreviewed entries).

Member: ribonucleoside-diphosphate reductase (EC 1.17.4.1). Genes: Msub_13123 (A0A0J7JG52), Msub_13124 (A0A0J7M7L1)
  a 2'-deoxyribonucleoside 5'-diphosphate + [thioredoxin]-disulfide + H2O = a ribonucleoside 5'-diphosphate + [thioredoxin]-dithiol [RHEA:23252]
